7,8-dihydroneopterin triphosphate biosynthesis in Aspergillus parasiticus

Class: Cofactor biosynthesis. Proteins placed by automatic annotation (unreviewed entries).

Other members. Genes: BDV34DRAFT_225479 (A0A5N6DJM7), BDV34DRAFT_213541 (A0A5N6DJT8)
